Organism: Mus musculus (translated from human by orthology)
Evidence: text mining, prediction, high-throughput screens or automatic expansion of pathway diagrams; not curated as such by hand

Text-mined or predicted regulation:
1. Transcription factors without a cited paper, each regulates transcription of [this gene product]: Ctcf, Esr1, Ets1, Fos, Foxa1, Hnf4a, Mitf, Stat1, Tal1, Tfap2c [PAZAR, DoRothEA confidence D]; Esr2, Foxm1 [ReMap, DoRothEA confidence D]; Gabpa [ENCODE-proximal]; Gata3 [HOCOMOCO, PAZAR, DoRothEA confidence C]

Target: Tatdn1
Identifier: Q6P8M1
Protein name: Deoxyribonuclease TATDN1